L-histidine biosynthesis in Neisseria animaloris

Class: Amino-acid biosynthesis. Proteins placed by automatic annotation (unreviewed entries).

Sub-pathway: L-histidine from 5-phospho-alpha-D-ribose 1-diphosphate
Step 1 of 9: ATP phosphoribosyltransferase (EC 2.4.2.17). Genes: hisG (NCTC12227_00366, A0A3S5A243)
  1-(5-phospho-beta-D-ribosyl)-ATP + diphosphate = 5-phospho-alpha-D-ribose 1-diphosphate + ATP [RHEA:18473]
Step 2 of 9: phosphoribosyl-ATP diphosphatase (EC 3.6.1.31). Genes: hisE (NCTC12227_01336, A0A448UCI4)
  1-(5-phospho-beta-D-ribosyl)-ATP + H2O = 1-(5-phospho-beta-D-ribosyl)-5'-AMP + diphosphate + H(+) [RHEA:22828]
Step 3 of 9: phosphoribosyl-AMP cyclohydrolase (EC 3.5.4.19); phosphoribosyl-ATP diphosphatase (EC 3.6.1.31). Genes: hisI (NCTC12227_01335, A0A1X3CKF3)
  1-(5-phospho-beta-D-ribosyl)-5'-AMP + H2O = 1-(5-phospho-beta-D-ribosyl)-5-[(5-phospho-beta-D-ribosylamino)methylideneamino]imidazole-4-carboxamide [RHEA:20049]
  1-(5-phospho-beta-D-ribosyl)-ATP + H2O = 1-(5-phospho-beta-D-ribosyl)-5'-AMP + diphosphate + H(+) [RHEA:22828]
Step 4 of 9: 1-(5-phosphoribosyl)-5-[(5-phosphoribosylamino)methylideneamino]imidazole-4-carboxamide isomerase (EC 5.3.1.16). Genes: hisA (NCTC12227_01329, A0A448UCI9)
  1-(5-phospho-beta-D-ribosyl)-5-[(5-phospho-beta-D-ribosylamino)methylideneamino]imidazole-4-carboxamide = 5-[(5-phospho-1-deoxy-D-ribulos-1-ylimino)methylamino]-1-(5-phospho-beta-D-ribosyl)imidazole-4-carboxamide [RHEA:15469]
Step 5 of 9: imidazole glycerol-phosphate synthase (EC 4.3.2.10). Genes: hisF (NCTC12227_01331, A0A448UCH6)
  5-[(5-phospho-1-deoxy-D-ribulos-1-ylimino)methylamino]-1-(5-phospho-beta-D-ribosyl)imidazole-4-carboxamide + L-glutamine = D-erythro-1-(imidazol-4-yl)glycerol 3-phosphate + 5-amino-1-(5-phospho-beta-D-ribosyl)imidazole-4-carboxamide + L-glutamate + H(+) [RHEA:24793]
Step 5 of 9: imidazole glycerol-phosphate synthase (EC 4.3.2.10); glutaminase (EC 3.5.1.2). Genes: hisH (NCTC12227_01328, A0A3S4ZCN1)
  5-[(5-phospho-1-deoxy-D-ribulos-1-ylimino)methylamino]-1-(5-phospho-beta-D-ribosyl)imidazole-4-carboxamide + L-glutamine = D-erythro-1-(imidazol-4-yl)glycerol 3-phosphate + 5-amino-1-(5-phospho-beta-D-ribosyl)imidazole-4-carboxamide + L-glutamate + H(+) [RHEA:24793]
  L-glutamine + H2O = L-glutamate + NH4(+) [RHEA:15889]
Step 6 of 9: imidazoleglycerol-phosphate dehydratase (EC 4.2.1.19). Genes: hisB (NCTC12227_01343, A0A448UCI1)
  D-erythro-1-(imidazol-4-yl)glycerol 3-phosphate = 3-(imidazol-4-yl)-2-oxopropyl phosphate + H2O [RHEA:11040]
Step 7 of 9: histidinol-phosphate transaminase (EC 2.6.1.9). Genes: hisC (NCTC12227_01344, A0A3S5F6K4)
  L-histidinol phosphate + 2-oxoglutarate = 3-(imidazol-4-yl)-2-oxopropyl phosphate + L-glutamate [RHEA:23744]
Step 9 of 9: histidinol dehydrogenase (EC 1.1.1.23). Genes: hisD (NCTC12227_00368, A0A448U9U7)
  L-histidinol + 2 NAD(+) + H2O = L-histidine + 2 NADH + 3 H(+) [RHEA:20641]

Not placed at a step:
Other members. Genes: hisZ (NCTC12227_00955, A0A3S4XSX9)
